Organism: Sequoiadendron giganteum
Source: MapMan bin assignment (PLAZA 5.0)

Genes assigned to this bin (2):
- SEGI_35934
- SEGI_23679

MapMan bin: Protein translocation > endoplasmic reticulum > co-translational insertion system > Sec61 subcomplex > subunit alpha
Identifier: 23.3.1.3.1
Parent bin: Protein translocation > endoplasmic reticulum > co-translational insertion system > Sec61 subcomplex
